One subsystem of EMBL GEMs Bosea robiniae DSM 26672, a genome-scale metabolic model of Bosea robiniae DSM 26672: 6 reactions and 4 genes.
The model file names no subsystems; reactions are grouped by the subsystem or pathway that their identifiers have in BiGG, VMH, KEGG or MetaCyc, so a group may be only a fragment of its pathway.

reaction | equation | compartment | EC | gene rule | PMID
Fatty acid  CoA ligase  hexadecanoate | ATP + CoA + Hexadecanoate (n-C16:0) => AMP + Palmitoyl-CoA (n-C16:0CoA) + Diphosphate | cytosol | 6.2.1.3 | WP_061965932.1 or WP_091855774.1 or WP_091858101.1 or WP_091860433.1 | -
Fatty acid  CoA ligase  hexadecenoate | ATP + CoA + Hexadecenoate (n-C16:1) => AMP + Hexadecenoyl-CoA (n-C16:1CoA) + Diphosphate | cytosol | - | WP_091855774.1 or WP_091858101.1 or WP_091860433.1 | -
Fatty acid  CoA ligase  octadecanoate | ATP + CoA + Octadecanoate (n-C18:0) => AMP + Diphosphate + Stearoyl-CoA (n-C18:0CoA) | cytosol | 6.2.1.3 | WP_091858101.1 | -
Fatty acid  CoA ligase  octadecenoate | ATP + CoA + Octadecenoate (n-C18:1) => AMP + Octadecenoyl-CoA (n-C18:1CoA) + Diphosphate | cytosol | - | WP_091855774.1 or WP_091858101.1 or WP_091860433.1 | -
Fatty-acid--CoA ligase | ATP + CoA + Arachidic acid => AMP + Diphosphate + Arachidyl coenzyme A | cytosol | - | WP_091858101.1 | -
Fatty-acid--CoA ligase (octanoate) | ATP + CoA + Octanoate (n-C8:0) => AMP + Octanoyl-CoA (n-C8:0CoA) + Diphosphate | cytosol | 6.2.1.3 | WP_091858101.1 | -

Subsystem: Fatty acid activation